Organism: Sphingomonas taxi. Proteins placed by automatic annotation (unreviewed entries).

Sub-pathway: malonyl-CoA from acetyl-CoA
Step 1 of 1: biotin carboxylase (EC 6.3.4.14). Genes: MC45_05735 (A0A097EEI5)
  N(6)-biotinyl-L-lysyl-[protein] + hydrogencarbonate + ATP = N(6)-carboxybiotinyl-L-lysyl-[protein] + ADP + phosphate + H(+) [RHEA:13501]
Step 1 of 1: acetyl-CoA carboxytransferase (EC 2.1.3.15). Genes: accA (MC45_02290, A0A097ECX1), accD (MC45_03635, A0A097EDI5)
  N(6)-carboxybiotinyl-L-lysyl-[protein] + acetyl-CoA = N(6)-biotinyl-L-lysyl-[protein] + malonyl-CoA [RHEA:54728]

Pathway: malonyl-CoA biosynthesis (lipid metabolism) in Sphingomonas taxi.
